CAV2: predicted functional interactions
Reactome functional interaction network. Organism: Homo sapiens.

- CAV2 has a predicted functional interaction (classifier score) with CAV1 (0.94).